D-Amino acid metabolism - Frieseomelitta varia
KEGG pathway fvi00470
Organism: Frieseomelitta varia (Eukaryotes > Animals > Insects > Hymenoptera)
Derived from the reference map by orthology, which does not show that the pathway is active here.
Class: Metabolism > Metabolism of other amino acids

Reactions:
* cis-4-Hydroxy-D-proline => 1-Pyrroline-4-hydroxy-2-carboxylate. cis-4-Hydroxy-D-proline + Oxygen <=> 1-Pyrroline-4-hydroxy-2-carboxylate + Hydrogen peroxide (R04221, EC 1.4.3.3). Catalysed by D-amino-acid oxidase: Daao2 (122535310).
* D-Ornithine => 5-Amino-2-oxopentanoic acid. D-Ornithine + H2O + Oxygen <=> 5-Amino-2-oxopentanoic acid + Ammonia + Hydrogen peroxide (R02457, EC 1.4.3.3). Catalysed by D-amino-acid oxidase: Daao2.
* D-Arginine => 5-Guanidino-2-oxopentanoate. D-Arginine + H2O + Oxygen <=> 5-Guanidino-2-oxopentanoate + Ammonia + Hydrogen peroxide (R02923, EC 1.4.3.3). Catalysed by D-amino-acid oxidase: Daao2.
* D-Aspartate => Oxaloacetate. D-Aspartate + H2O + Oxygen <=> Oxaloacetate + Ammonia + Hydrogen peroxide (R00359, EC 1.4.3.1). Catalysed by D-aspartate oxidase: Daao1 (122533771).
* D-Glutamine => D-Glutamate. D-Glutamine + H2O <=> D-Glutamate + Ammonia (R01579, EC 3.5.1.2). Catalysed by glutaminase: GLS (122537707).
* D-Proline => 1-Pyrroline-2-carboxylate. D-Proline + Oxygen <=> 1-Pyrroline-2-carboxylate + Hydrogen peroxide (R02894, EC 1.4.3.3). Catalysed by D-amino-acid oxidase: Daao2.
